A KEGG organism pathway
Organism: Amycolatopsis rhizosphaerihabitans (Prokaryotes > Bacteria > Actinomycetota > Amycolatopsis)
Derived from the reference map by orthology, which does not show that the pathway is active here.
Only part of this genome's gene assignments is listed here.

Reactions
* L-Glutamate => L-Glutamyl 5-phosphate. ATP + L-Glutamate <=> ADP + L-Glutamyl 5-phosphate (R00239, EC 2.7.2.11). Catalysed by glutamate 5-kinase: proB (AB5I40_41225).

This pathway is Carbapenem biosynthesis - Amycolatopsis rhizosphaerihabitans.
KEGG pathway arhi00332
Class: Metabolism > Biosynthesis of other secondary metabolites

Carbapenems are broad-spectrum beta-lactam antibiotics, which are often considered as the antibiotics of last resort. A naturally occurring carbapenem, thienamycin, was first discovered in Streptomyces cattleya. This diagram shows how a simple carbapenem, carbapenem-3-carboxylate, is synthesized from malonyl-CoA and pyrroline-5-carboxylate. For structurally complex carbapenems, such as thienamycin, olivanic acid, epi-thienamycin and carbapenems of the OA-6129 group, uncertainty remains about the mechanism and timing for the inversion of the C-5 carbapenam bridgehead, the desaturation of the C-2/C-3 bond and the attachment of the C-2 and C-6 side chains.
